LPS O-antigen biosynthesis in Dyella japonica A8

Class: Bacterial outer membrane biogenesis. Proteins placed by automatic annotation (unreviewed entries).

Member: dTDP-4-dehydrorhamnose reductase (EC 1.1.1.133). Genes: HY57_20065 (A0A075K5F6)
  dTDP-beta-L-rhamnose + NADP(+) = dTDP-4-dehydro-beta-L-rhamnose + NADPH + H(+) [RHEA:21796]
